Central Metabolism in Streptomyces flavovariabilis NRRL B 16367
Subsystem of EMBL GEMs Streptomyces flavovariabilis NRRL B 16367, a genome-scale metabolic model of Streptomyces flavovariabilis NRRL B 16367. It holds 7 reactions and 13 genes.
The model file names no subsystems; reactions are grouped by the subsystem or pathway that their identifiers have in BiGG, VMH, KEGG or MetaCyc, so a group may be only a fragment of its pathway.

1. Glycerol-3-phosphate dehydrogenase (FAD), EC 1.1.99.5
   FAD + Glycerol 3-phosphate → Dihydroxyacetone phosphate + FADH2  (cytosol)
   Genes: WP_031141889.1

2. Gamma-hydroxybutyrate dehydrogenase (NADPH), EC 1.1.1.-, 1.1.1.
   H+ + NADPH + Succinic semialdehyde ⇌ Gamma-hydroxybutyrate + NADP+  (cytosol)
   Genes: WP_031136724.1

3. Isobutyryl-CoA mutase, EC 5.4.99.13
   Butanoyl-CoA ⇌ Isobutyryl-CoA  (cytosol)
   Genes: WP_031132867.1 and WP_031133000.1

4. Inositol 2-dehydrogenase, EC 1.1.1.18
   Myo-Inositol + NAD+ → H+ + NADH + 2-Inosose  (cytosol)
   Genes: WP_031131592.1 or WP_031134379.1 or WP_031143793.1

5. 3-oxoacid CoA-transferase (Succinyl-CoA: acetoacetate), EC 2.8.3.5
   Acetoacetate + Succinyl-CoA → Acetoacetyl-CoA + Succinate  (cytosol)
   Genes: WP_031135042.1 and WP_031143154.1

6. Fumarate reductase / succinate dehydrogenase (irreversible) (periplasmic, membrane potential dissipating)
   Menaquinone 8 [cytosol] + Succinate [cytosol] + 2 H+ [periplasm] → Fumarate [cytosol] + 2 H+ [cytosol] + Menaquinol 8 [cytosol]
   Genes: WP_031135619.1 and WP_031135620.1 and WP_045297092.1

7. Pyruvate,phosphate dikinase., EC 2.7.9.1
   ATP + Phosphate + Pyruvate → AMP + H+ + Phosphoenolpyruvate + Diphosphate  (cytosol)
   Genes: WP_031131093.1